A KEGG organism pathway
Organism: Trichlorobacter ammonificans (Prokaryotes > Bacteria > Thermodesulfobacteriota > Trichlorobacter)
The steps and any description are KEGG's general ones. This genome's genes are matched to them by orthology.

Reactions
O-Phospho-4-hydroxy-L-threonine => 2-Amino-3-oxo-4-phosphonooxybutyrate. O-Phospho-4-hydroxy-L-threonine + NAD+ <=> 2-Amino-3-oxo-4-phosphonooxybutyrate + NADH + H+ (R05681, EC 1.1.1.262). Catalysed by 4-hydroxythreonine-4-phosphate dehydrogenase: pdxA (GEAMG1_0450).
2-Amino-3-oxo-4-phosphonooxybutyrate => 3-Amino-2-oxopropyl phosphate. 2-Amino-3-oxo-4-phosphonooxybutyrate <=> 3-Amino-2-oxopropyl phosphate + CO2 (R07406, EC 1.1.1.262). Catalysed by 4-hydroxythreonine-4-phosphate dehydrogenase: pdxA.
3-Amino-2-oxopropyl phosphate => Pyridoxine phosphate. 3-Amino-2-oxopropyl phosphate + 1-Deoxy-D-xylulose 5-phosphate <=> Pyridoxine phosphate + Orthophosphate + 2 H2O (R05838, EC 2.6.99.2). Catalysed by pyridoxine 5-phosphate synthase: pdxJ (GEAMG1_1736).
O-Phospho-4-hydroxy-L-threonine => 4-Hydroxy-L-threonine. O-Phospho-4-hydroxy-L-threonine + H2O <=> 4-Hydroxy-L-threonine + Orthophosphate (R05086, EC 4.2.3.1). Catalysed by threonine synthase: thrC (GEAMG1_1488).

The pathway described above: Vitamin B6 metabolism - Trichlorobacter ammonificans
KEGG pathway tamm00750
Class: Metabolism > Metabolism of cofactors and vitamins
